Protein export - Etheostoma spectabile (orangethroat darter)
KEGG pathway esp03060
Organism: Etheostoma spectabile (orangethroat darter) (Eukaryotes > Animals > Fishes > other Teleostei)
Derived from the reference map by orthology, which does not show that the pathway is active here.
Class: Genetic Information Processing > Folding, sorting and degradation

Genes:
* get3 (116696548): ATPase ASNA1 [K01551; EC 7.3.2.7, 7.3.-.-]
* srp14 (116669816): signal recognition particle subunit SRP14 [K03104]
* srp19 (116689988): signal recognition particle subunit SRP19 [K03105]
* srp68 (116700151): signal recognition particle subunit SRP68 [K03107]
* srp72 (116696359): signal recognition particle subunit SRP72 [K03108]
* srp9 (116705896): signal recognition particle subunit SRP9 [K03109]
* oxa1l (116707007): mitochondrial inner membrane protein OXA1L isoform X1 [K03217]
* 116707283: mitochondrial inner membrane protein OXA1L-like isoform X1 [K03217]
* sec61g (116672051): protein transport protein Sec61 subunit gamma [K07342]
* sec61b (116690988): protein transport protein Sec61 subunit beta [K09481]
* hspa5 (116704362): endoplasmic reticulum chaperone BiP isoform X1 [K09490; EC 5.6.1.10]
* sec63 (116706618): translocation protein SEC63 homolog [K09540]
* immp1l (116688215): mitochondrial inner membrane protease subunit 1 [K09647; EC 3.4.21.-]
* immp2l (116686530): mitochondrial inner membrane protease subunit 2 [K09648; EC 3.4.21.-]
* 116687894: protein transport protein Sec61 subunit alpha-like 1 [K10956]
* sec61a1a (116688386): protein transport protein Sec61 subunit alpha-like [K10956]
* srprb (116677894): signal recognition particle receptor subunit beta [K12272]
* sec62 (116698716): translocation protein SEC62 [K12275]
* spcs1 (116688177): signal peptidase complex subunit 1 [K12946; EC 3.4.-.-]
* spcs3 (116704164): signal peptidase complex subunit 3 [K12948; EC 3.4.-.-]
* sec11a (116690655): signal peptidase complex catalytic subunit SEC11A [K13280; EC 3.4.21.89]
* srpra (116684719): signal recognition particle receptor subunit alpha [K13431]
* get1 (116677202): tail-anchored protein insertion receptor WRB isoform X1 [K22384]
* get4 (116671799): Golgi to ER traffic protein 4 homolog isoform X1 [K23387]
* ubl4a (116690223): ubiquitin-like protein 4A [K23388]
* bag6 (116690811): large proline-rich protein BAG6-like isoform X1 [K23390]
* bag6l (116701251): large proline-rich protein BAG6-like isoform X1 [K23390]
* tmem208 (116705428): SRP-independent targeting protein 2 [K27164]
